UDP-β-L-rhamnose biosynthesis

Organism: Brassica oleracea var. oleracea
Source: Boleracea_oleraceaCyc enzyme list, placed on PMN pathways by enzyme name (computationally predicted pathway/genome database)

Identifier: PWY-3261
Synonyms: UDP-L-rhamnose biosynthesis
Pathway class: UDP-sugar Biosynthesis
Part of: UDP-sugars interconversion
Evidence in the reference record: computational

Summary (from the reference record of this pathway):
General Information: L-Rhamnose is a component of the plant cell wall pectic polysaccharides rhamnogalacturonan I and rhamnogalacturonan II and is also present in diverse secondary metabolites incliding anthocyanins, flavonoids and triterpenoids. Rhamnosyl transferases have been shown to utilize UDP-β-L-rhamnose as the donor substrate [PMID 1939145, 15020741], although in mung bean (Vigna radiata), both dTDP-β-L-Rhamnose and UDP-β-L-rhamnose were reported to act as sugar donors for the rhamnosylation of flavonoids [PMID 13864832]. In general UDP-D-glucose is used in plants rather than dTDP-D-glucose as a precursor in the de novo synthesis of L-rhamnose. Pathway Characteristics: Although the biosynthesis of UDP-L-rhamnose from UDP-D-glucose in Arabidopsis is thought to occur in one step through trifunctional enzymes (see reaction UDP-α-D-glucose + NADPH + H+ = UDP-L-rhamnose + NADP+ + H2O) [PMID 11554483], a second route has been postulated which presumes two enzymatic steps: first the conversion of UDP-D-glucose into UDP-4-keto-6-deoxy-L-mannose via an unidentified UDP-D-glucose-4,6-dehydratase followed by a final conversion to UDP-L-rhamnose via NRS/ER, an enzyme which has been shown to be able to catalyse in vitro the conversion of UDP-4-keto-6-deoxy-L-mannose into UDP-L-rhamnose [PMID 15020741]. To date RHM1 (a paralog of MUM4 which has been postulated to have the trifunctional activity mention hereabove) has been shown to possess a dehydratase domain that can catalyze the conversion of UDP-D-glucose into the reaction intermediate UDP-4-dehydro-6-deoxy-D-glucose; the enzyme could not however be fully expressed in E. coli [PMID 16766693].

Steps:
1. UDP-α-D-glucose => H2O + UDP-4-dehydro-6-deoxy-α-D-glucose (EC 4.2.1.76; UDP-GLUCOSE-46-DEHYDRATASE-RXN)
   enzyme: UDP-glucose 4,6-dehydratase, encoded by Bo6g031510, Bo1g129980, Bo00534s160, Bo5g022340, Bo5g128880, Bo8g105210, Bo6g122120, Bo3g184070
2. UDP-4-dehydro-6-deoxy-α-D-glucose <=> UDP-4-dehydro-β-L-rhamnose (EC 5.1.3; RXN-18332)
   enzyme: UDP-4-dehydro-6-deoxy-alpha-D-glucose 3,5-epimerase, encoded by Bo4g096430, Bo6g031510, Bo1g129980, Bo00534s160, Bo9g036630, Bo5g022340, Bo5g128880, Bo8g105210, Bo5g016770, Bo6g122120, Bo3g184070
3. UDP-4-dehydro-β-L-rhamnose + NADPH + H+ => UDP-β-L-rhamnose + NADP+ (EC 1.1.1; RXN-10740)
   enzyme: UDP-4-keto-rhamnose-4-keto-reductase, encoded by Bo4g096430, Bo6g031510, Bo1g129980, Bo00534s160, Bo9g036630, Bo5g022340, Bo5g128880, Bo8g105210, Bo5g016770, Bo6g122120, Bo3g184070

Genes (11): Bo6g031510, Bo1g129980, Bo00534s160, Bo5g022340, Bo5g128880, Bo8g105210, Bo6g122120, Bo3g184070, Bo4g096430, Bo9g036630, Bo5g016770
